Ribosome 50S subunit in Rufibacter tibetensis 1351

Genome GCF_001310085.1 (Bacteroidota); 33 of 33 orthologous groups present.

- RplA, Ribosomal protein L1 (COG0081): DC20_RS11565 (WP_062543971.1, 229 aa)
- RplB, Ribosomal protein L2 (COG0090): DC20_RS11630 (WP_062543982.1, 274 aa)
- RplC, Ribosomal protein L3 (COG0087): DC20_RS11615 (WP_062543979.1, 206 aa)
- RplD, Ribosomal protein L4 (COG0088): DC20_RS11620 (WP_062543980.1, 210 aa)
- RplE, Ribosomal protein L5 (COG0094): DC20_RS11675 (WP_062543990.1, 183 aa)
- RplF, Ribosomal protein L6P/L9E (COG0097): DC20_RS11690 (WP_062543993.1, 184 aa)
- RplI, Ribosomal protein L9 (COG0359): DC20_RS01900 (WP_062542274.1, 147 aa)
- RplJ, Ribosomal protein L10 (COG0244): DC20_RS11570 (WP_062543972.1, 175 aa)
- RplK, Ribosomal protein L11 (COG0080): DC20_RS11560 (WP_062543970.1, 147 aa)
- RplL, Ribosomal protein L7/L12 (COG0222): DC20_RS11575 (WP_062543973.1, 126 aa)
- RplM, Ribosomal protein L13 (COG0102): DC20_RS11945 (WP_062544037.1, 149 aa)
- RplN, Ribosomal protein L14 (COG0093): DC20_RS11665 (WP_062543988.1, 122 aa)
- RplO, Ribosomal protein L15 (COG0200): DC20_RS11710 (WP_062543997.1, 148 aa)
- RplP, Ribosomal protein L16/L10AE (COG0197): DC20_RS11650 (WP_062543985.1, 140 aa)
- RplQ, Ribosomal protein L17 (COG0203): DC20_RS11750 (WP_062544004.1, 177 aa)
- RplR, Ribosomal protein L18 (COG0256): DC20_RS11695 (WP_062543994.1, 117 aa)
- RplS, Ribosomal protein L19 (COG0335): DC20_RS12210 (WP_062544084.1, 117 aa)
- RplT, Ribosomal protein L20 (COG0292): DC20_RS18775 (WP_062545237.1, 114 aa)
- RplU, Ribosomal protein L21 (COG0261): DC20_RS09345 (WP_062543589.1, 102 aa)
- RplV, Ribosomal protein L22 (COG0091): DC20_RS11640 (WP_062543983.1, 128 aa)
- RplW, Ribosomal protein L23 (COG0089): DC20_RS11625 (WP_062543981.1, 95 aa)
- RplX, Ribosomal protein L24 (COG0198): DC20_RS11670 (WP_062543989.1, 107 aa)
- RplY, Ribosomal protein L25 (general stress protein Ctc) (COG1825): DC20_RS04360 (WP_062542718.1, 194 aa)
- RpmA, Ribosomal protein L27 (COG0211): DC20_RS09350 (WP_062543590.1, 101 aa)
- RpmB, Ribosomal protein L28 (COG0227): DC20_RS06205 (WP_062543032.1, 79 aa)
- RpmC, Ribosomal protein L29 (COG0255): DC20_RS11655 (WP_062543986.1, 64 aa)
- RpmD, Ribosomal protein L30/L7E (COG1841): DC20_RS11705 (WP_062543996.1, 59 aa)
- RpmE, Ribosomal protein L31 (COG0254): DC20_RS12810 (WP_062544188.1, 80 aa)
- RpmF, Ribosomal protein L32 (COG0333): DC20_RS16375 (WP_062544815.1, 64 aa)
- RpmG, Ribosomal protein L33 (COG0267): DC20_RS06195 (WP_062543030.1, 62 aa)
- RpmH, Ribosomal protein L34 (COG0230): DC20_RS22345 (WP_071885432.1, 52 aa)
- RpmI, Ribosomal protein L35 (COG0291): DC20_RS18780 (WP_062545238.1, 64 aa)
- RpmJ, Ribosomal protein L36 (COG0257): DC20_RS22385 (WP_071885446.1, 38 aa)
